Pathway: Pinene, camphor and geraniol degradation - Cedecea davisae
KEGG pathway cdav00907
Organism: Cedecea davisae (Prokaryotes > Bacteria > Enterobacteria > Cedecea)
The steps and any description are KEGG's general ones. This genome's genes are matched to them by orthology.
Only part of this genome's gene assignments is listed here.
Class: Metabolism > Metabolism of terpenoids and polyketides

## Reactions
- 7-Methyl-3-oxo-6-octenoyl-CoA => 5-Methylhex-4-enoyl-CoA. 7-Methyl-3-oxo-6-octenoyl-CoA + CoA <=> 5-Methylhex-4-enoyl-CoA + Acetyl-CoA (R08091, EC 2.3.1.16). Catalysed by acetyl-CoA acyltransferase: fadI (ACG1VR_06580), fadA (ACG1VR_21910).
- (2E)-5-Methylhexa-2,4-dienoyl-CoA => 3-Hydroxy-5-methylhex-4-enoyl-CoA. (2E)-5-Methylhexa-2,4-dienoyl-CoA + H2O <=> 3-Hydroxy-5-methylhex-4-enoyl-CoA (R08093, EC 4.2.1.17). Catalysed by 3-hydroxyacyl-CoA dehydrogenase / enoyl-CoA hydratase / 3-hydroxybutyryl-CoA epimerase / enoyl-CoA isomerase: fadB (ACG1VR_21905).
- 3-Hydroxy-5-methylhex-4-enoyl-CoA => 5-Methyl-3-oxo-4-hexenoyl-CoA. 3-Hydroxy-5-methylhex-4-enoyl-CoA + NAD+ <=> 5-Methyl-3-oxo-4-hexenoyl-CoA + NADH + H+ (R08094, EC 1.1.1.35). Catalysed by 3-hydroxyacyl-CoA dehydrogenase / enoyl-CoA hydratase / 3-hydroxybutyryl-CoA epimerase / enoyl-CoA isomerase: fadB.
- 5-Methyl-3-oxo-4-hexenoyl-CoA => 3-Methylcrotonyl-CoA. 5-Methyl-3-oxo-4-hexenoyl-CoA + CoA <=> 3-Methylcrotonyl-CoA + Acetyl-CoA (R08095, EC 2.3.1.16). Catalysed by acetyl-CoA acyltransferase: fadI, fadA.
- cis-2-Methyl-5-isopropylhexa-2,5-dienoyl-CoA => 3-Hydroxy-2,6-dimethyl-5-methylene-heptanoyl-CoA. cis-2-Methyl-5-isopropylhexa-2,5-dienoyl-CoA + H2O <=> 3-Hydroxy-2,6-dimethyl-5-methylene-heptanoyl-CoA (R06411, EC 4.2.1.17). Catalysed by 3-hydroxyacyl-CoA dehydrogenase / enoyl-CoA hydratase / 3-hydroxybutyryl-CoA epimerase / enoyl-CoA isomerase: fadB.
- trans-2-Methyl-5-isopropylhexa-2,5-dienoyl-CoA => 3-Hydroxy-2,6-dimethyl-5-methylene-heptanoyl-CoA. trans-2-Methyl-5-isopropylhexa-2,5-dienoyl-CoA + H2O <=> 3-Hydroxy-2,6-dimethyl-5-methylene-heptanoyl-CoA (R06412, EC 4.2.1.17). Catalysed by 3-hydroxyacyl-CoA dehydrogenase / enoyl-CoA hydratase / 3-hydroxybutyryl-CoA epimerase / enoyl-CoA isomerase: fadB.
